Protoporphyrin-IX biosynthesis in Chryseobacterium lacus

Class: Porphyrin-containing compound metabolism. Proteins placed by automatic annotation (unreviewed entries).

Sub-pathway: 5-aminolevulinate from L-glutamyl-tRNA(Glu)
Step 1 of 2: glutamyl-tRNA reductase (EC 1.2.1.70). Genes: hemA (DQ356_04740, A0A368MZ14)
  (S)-4-amino-5-oxopentanoate + tRNA(Glu) + NADP(+) = L-glutamyl-tRNA(Glu) + NADPH + H(+) [RHEA:12344]
Step 2 of 2: glutamate-1-semialdehyde 2,1-aminomutase (EC 5.4.3.8). Genes: hemL (DQ356_06805, A0A368N0H3)
  (S)-4-amino-5-oxopentanoate = 5-aminolevulinate [RHEA:14265]

Sub-pathway: coproporphyrinogen-III from 5-aminolevulinate
Step 1 of 4: porphobilinogen synthase (EC 4.2.1.24). Genes: DQ356_06850 (A0A368MY31)
  2 5-aminolevulinate = porphobilinogen + 2 H2O + H(+) [RHEA:24064]
Step 4 of 4: uroporphyrinogen decarboxylase (EC 4.1.1.37). Genes: hemE (DQ356_04725, A0A368N2J3)
  uroporphyrinogen III + 4 H(+) = coproporphyrinogen III + 4 CO2 [RHEA:19865]

Sub-pathway: protoporphyrinogen-IX from coproporphyrinogen-III (AdoMet route)
Step 1 of 1: coproporphyrinogen dehydrogenase (EC 1.3.98.3). Genes: hemN (DQ356_09665, A0A368MXY3)
  coproporphyrinogen III + 2 S-adenosyl-L-methionine = protoporphyrinogen IX + 2 5'-deoxyadenosine + 2 L-methionine + 2 CO2 [RHEA:15425]

Sub-pathway: protoporphyrin-IX from protoporphyrinogen-IX
Step 1 of 1. Genes: DQ356_10530 (A0A368MWN6)
  protoporphyrinogen IX + 3 A = protoporphyrin IX + 3 AH2 [RHEA:62000]
